Organism: Drosophila melanogaster

Inferred computationally, by protein orthology, from the curated human pathway; names of forms and residue numbers follow that pathway's proteins.

Steps, following the curated links (steps without a link are placed after those that make their inputs):

1. ACO1:4Fe-4S isomerises CIT to ISCIT
Inputs: Citrate
Outputs: ISCIT
Location: cytosol
Catalyst: ACO1:4Fe-4S, aconitate hydratase activity (EC 4.2.1.3)
Where:
  ISCIT = D-threo-isocitrate(3-)
  ACO1:4Fe-4S = complex of 4Fe-4S, Irp-1B(1-889)
Evidence (PubMed): 1946430, 25550467, 16407072, 8041788
Follows, from another pathway: ACO1 binds 4Fe-4S
Followed by: step 2

2. isocitrate + NADP+ => 2-oxoglutarate + CO2 + NADPH + H+
Inputs: ISCIT + NADP+
Outputs: NADPH + CO2 + 2OG + H+
Location: cytosol
Catalyst: IDH1 dimer, isocitrate dehydrogenase (NADP+) activity (EC 1.1.1.42)
Where:
  2OG = 2-oxoglutarate(2-)
  IDH1 dimer = complex of 2 IDH1
Evidence (PubMed): 10521434, 11083877, 15173171

3. isocitrate + NADP+ => 2-oxoglutarate + CO2 + NADPH + H+
Inputs: ISCIT + NADP+
Outputs: NADPH + 2OG + H+ + CO2
Location: peroxisomal matrix
Catalyst: IDH1 dimer, isocitrate dehydrogenase (NADP+) activity (EC 1.1.1.42)
Evidence (PubMed): 10521434, 15173171

Participating genes (2): Idh, Irp-1B

Pathway: NADPH regeneration
Reactome R-DME-389542; GO: NADPH regeneration (GO:0006740)

Part of: Metabolism of cofactors

Evidence (PubMed): 10521434, 21146583